IMP biosynthesis via de novo pathway in Streptococcus macacae NCTC 11558

Class: Purine metabolism. Proteins placed by automatic annotation (unreviewed entries).

Sub-pathway: IMP from 5-formamido-1-(5-phospho-D-ribosyl)imidazole-4-carboxamide
Step 1 of 1: IMP cyclohydrolase (EC 3.5.4.10); phosphoribosylaminoimidazolecarboxamide formyltransferase (EC 2.1.2.3). Genes: purH (STRMA_1661, G5JXN7)
  IMP + H2O = 5-formamido-1-(5-phospho-D-ribosyl)imidazole-4-carboxamide [RHEA:18445]
  (6R)-10-formyltetrahydrofolate + 5-amino-1-(5-phospho-beta-D-ribosyl)imidazole-4-carboxamide = 5-formamido-1-(5-phospho-D-ribosyl)imidazole-4-carboxamide + (6S)-5,6,7,8-tetrahydrofolate [RHEA:22192]

Sub-pathway: N(1)-(5-phospho-D-ribosyl)glycinamide from 5-phospho-alpha-D-ribose 1-diphosphate
Step 1 of 2: amidophosphoribosyltransferase (EC 2.4.2.14). Genes: purF (STRMA_1656, G5JXN2)
  5-phospho-beta-D-ribosylamine + L-glutamate + diphosphate = 5-phospho-alpha-D-ribose 1-diphosphate + L-glutamine + H2O [RHEA:14905]
Step 2 of 2: phosphoribosylamine--glycine ligase (EC 6.3.4.13). Genes: purD (STRMA_1666, G5JXP2)
  5-phospho-beta-D-ribosylamine + glycine + ATP = N(1)-(5-phospho-beta-D-ribosyl)glycinamide + ADP + phosphate + H(+) [RHEA:17453]

Sub-pathway: N(2)-formyl-N(1)-(5-phospho-D-ribosyl)glycinamide from N(1)-(5-phospho-D-ribosyl)glycinamide (10-formyl THF route)
Step 1 of 1: phosphoribosylglycinamide formyltransferase 1 (EC 2.1.2.2). Genes: purN (STRMA_1659, G5JXN5)
  N(1)-(5-phospho-beta-D-ribosyl)glycinamide + (6R)-10-formyltetrahydrofolate = N(2)-formyl-N(1)-(5-phospho-beta-D-ribosyl)glycinamide + (6S)-5,6,7,8-tetrahydrofolate + H(+) [RHEA:15053]

Sub-pathway: 5-amino-1-(5-phospho-D-ribosyl)imidazole from N(2)-formyl-N(1)-(5-phospho-D-ribosyl)glycinamide
Step 2 of 2: phosphoribosylformylglycinamidine cyclo-ligase (EC 6.3.3.1). Genes: purM (STRMA_1658, G5JXN4)
  2-formamido-N(1)-(5-O-phospho-beta-D-ribosyl)acetamidine + ATP = 5-amino-1-(5-phospho-beta-D-ribosyl)imidazole + ADP + phosphate + H(+) [RHEA:23032]

Sub-pathway: 5-amino-1-(5-phospho-D-ribosyl)imidazole-4-carboxylate from 5-amino-1-(5-phospho-D-ribosyl)imidazole (N5-CAIR route)
Step 1 of 2: 5-(carboxyamino)imidazole ribonucleotide synthase (EC 6.3.4.18). Genes: purK (STRMA_1669, G5JXP5)
  5-amino-1-(5-phospho-beta-D-ribosyl)imidazole + hydrogencarbonate + ATP = 5-carboxyamino-1-(5-phospho-D-ribosyl)imidazole + ADP + phosphate + 2 H(+) [RHEA:19317]
Step 2 of 2: 5-(carboxyamino)imidazole ribonucleotide mutase (EC 5.4.99.18). Genes: purE (STRMA_1668, G5JXP4)
  5-carboxyamino-1-(5-phospho-D-ribosyl)imidazole + H(+) = 5-amino-1-(5-phospho-D-ribosyl)imidazole-4-carboxylate [RHEA:13193]

Sub-pathway: 5-amino-1-(5-phospho-D-ribosyl)imidazole-4-carboxamide from 5-amino-1-(5-phospho-D-ribosyl)imidazole-4-carboxylate
Step 1 of 2: phosphoribosylaminoimidazolesuccinocarboxamide synthase (EC 6.3.2.6). Genes: purC (STRMA_1653, G5JXM9)
  5-amino-1-(5-phospho-D-ribosyl)imidazole-4-carboxylate + L-aspartate + ATP = (2S)-2-[5-amino-1-(5-phospho-beta-D-ribosyl)imidazole-4-carboxamido]succinate + ADP + phosphate + 2 H(+) [RHEA:22628]
Step 2 of 2: adenylosuccinate lyase (EC 4.3.2.2). Genes: purB (STRMA_1674, G5JXQ0)
  (2S)-2-[5-amino-1-(5-phospho-beta-D-ribosyl)imidazole-4-carboxamido]succinate = 5-amino-1-(5-phospho-beta-D-ribosyl)imidazole-4-carboxamide + fumarate [RHEA:23920]
  N(6)-(1,2-dicarboxyethyl)-AMP = fumarate + AMP [RHEA:16853]
